EMBL GEMs Bacillus eiseniae FJAT 2352: Oxidative Phosphorylation
Organism: Bacillus eiseniae FJAT 2352
14 reactions and 17 genes.
The model file names no subsystems; reactions are grouped by the subsystem or pathway that their identifiers have in BiGG, VMH, KEGG or MetaCyc, so a group may be only a fragment of its pathway.

- Glycerol 3-phosphate + Ubiquinone-8 → Dihydroxyacetone phosphate + Ubiquinol-8 in the cytosol. Glycerol-3-phosphate dehydrogenase (ubiquinone-8), encoded by WP_066199677.1.
- Ubiquinone-8 [cytosol] + D-Glucose [periplasm] + H2O [periplasm] → Ubiquinol-8 [cytosol] + D-Gluconate [periplasm] + H+ [periplasm]. Glucose dehydrogenase (ubiquinone-8 as acceptor) (periplasm), encoded by WP_066188946.1.
- L-Lactate + Ubiquinone-8 → Pyruvate + Ubiquinol-8 in the cytosol. L-Lactate dehydrogenase (ubiquinone) (EC 1.1.2.3), encoded by WP_066195367.1 and WP_066195369.1 and WP_066195371.1.
- H+ + NADPH + Ubiquinone-8 → NADP+ + Ubiquinol-8 in the cytosol. NADPH Quinone Reductase (Ubiquinone-8), encoded by WP_066194091.1.
- NAD+ + NADPH → NADH + NADP+ in the cytosol. NAD transhydrogenase (EC 1.6.1.3), encoded by WP_066192052.1.
- H+ + NADPH + Ubiquinone → NADP+ + Ubiquinol in the cytosol. QRr, encoded by WP_066199410.1.
- H+ + NADPH + Oxidized thioredoxin → NADP+ + Reduced thioredoxin in the cytosol. Thioredoxin reductase (NADPH) (EC 1.8.1.9), encoded by WP_066188907.1 or WP_066189969.1 or WP_066190218.1 or WP_066190412.1 or WP_066190618.1 or WP_066193920.1 or WP_066199810.1 or WP_066200663.1.
- 2-Demethylmenaquinol 8 [cytosol] + Dimethyl sulfoxide [extracellular space] → 2-Demethylmenaquinone 8 [cytosol] + Dimethyl sulfide [extracellular space] + H2O [extracellular space]. Dimethyl sulfoxide reductase (Demethylmenaquinol 8), no gene assigned.
- 2-Demethylmenaquinone 8 + Glycerol 3-phosphate → 2-Demethylmenaquinol 8 + Dihydroxyacetone phosphate in the cytosol. Glycerol-3-phosphate dehydrogenase (demethylmenaquinone-8) (EC 1.1.99.5), encoded by WP_066199677.1.
- Glycerol 3-phosphate + Menaquinone 8 → Dihydroxyacetone phosphate + Menaquinol 8 in the cytosol. Glycerol-3-phosphate dehydrogenase (menaquinone-8), encoded by WP_066199677.1.
- 2 H+ [cytosol] + Menaquinol 8 [cytosol] + Nitrate [cytosol] → H2O [cytosol] + Menaquinone 8 [cytosol] + Nitrite [cytosol] + 2 H+ [extracellular space]. Nitrate reductase (Menaquinol-8), no gene assigned.
- L-Lactate + Menaquinone 8 → Menaquinol 8 + Pyruvate in the cytosol. L-Lactate dehydrogenase (menaquinone) (EC 1.1.2.3), encoded by WP_066195367.1 and WP_066195369.1 and WP_066195371.1.
- H+ + Menaquinone 8 + NADH → Menaquinol 8 + NAD+ in the cytosol. NADH dehydrogenase (menaquinone-8 & 0 protons), encoded by WP_066189903.1.
- H+ + Menaquinone 8 + NADPH → Menaquinol 8 + NADP+ in the cytosol. NADPH Quinone Reductase (Menaquinone-8), encoded by WP_066189903.1.